Protein biosynthesis > organelle machinery > mitochondrial ribosome > large ribosomal subunit proteome > component mtRPL36
Eragrostis curvula, MapMan bin assignment (PLAZA 5.0)

Identifier: 17.7.1.1.29
Parent bin: Protein biosynthesis > organelle machinery > mitochondrial ribosome > large ribosomal subunit proteome

Genes assigned to this bin (1):
- EJB05_03886
